# Methane metabolism - Yersinia hibernica CFS1934
KEGG pathway yhi00680
Organism: Yersinia hibernica CFS1934 (Prokaryotes > Bacteria > Enterobacteria > Yersinia)
The steps and any description are KEGG's general ones. This genome's genes are matched to them by orthology.
Class: Metabolism > Energy metabolism

Serine biosynthesis, glycerate-3P => serine (module M00020, complete in this genome)
1. 3-Phospho-D-glycerate => 3-Phosphonooxypyruvate. 3-Phospho-D-glycerate + NAD+ <=> 3-Phosphonooxypyruvate + NADH + H+ (R01513, EC 1.1.1.95). Catalysed by D-3-phosphoglycerate dehydrogenase / 2-oxoglutarate reductase: D5F51_17725.
2. 3-Phosphonooxypyruvate => O-Phospho-L-serine. O-Phospho-L-serine + 2-Oxoglutarate <=> 3-Phosphonooxypyruvate + L-Glutamate (R04173, EC 2.6.1.52). Catalysed by phosphoserine aminotransferase: serC (D5F51_06030).
3. O-Phospho-L-serine => L-Serine. O-Phospho-L-serine + H2O <=> L-Serine + Orthophosphate (R00582, EC 3.1.3.3). Catalysed by phosphoserine phosphatase: D5F51_03225.

Formaldehyde assimilation, xylulose monophosphate pathway (module M00344, partly present)
1. Formaldehyde => Glycerone. Reaction R01440. No gene is listed for this step.
2. Glycerone => Glycerone phosphate. Reaction R01011. No gene is listed for this step.
3. Glycerone phosphate <=> D-Fructose 1,6-bisphosphate. D-Fructose 1,6-bisphosphate <=> Glycerone phosphate + D-Glyceraldehyde 3-phosphate (R01068, EC 4.1.2.13). Catalysed by fructose-bisphosphate aldolase, class II: D5F51_17760.
4. D-Fructose 1,6-bisphosphate => D-Fructose 6-phosphate. D-Fructose 1,6-bisphosphate + H2O <=> D-Fructose 6-phosphate + Orthophosphate (R00762, EC 3.1.3.11). Catalysed by fructose-1,6-bisphosphatase II: glpX (D5F51_00500); fructose-1,6-bisphosphatase I: D5F51_02325.

Further reactions
Glycine => L-Serine. 5,10-Methylenetetrahydrofolate + Glycine + H2O <=> Tetrahydrofolate + L-Serine (R00945, EC 2.1.2.1). Catalysed by glycine hydroxymethyltransferase: D5F51_16270.
2-Phospho-D-glycerate <=> Phosphoenolpyruvate. 2-Phospho-D-glycerate <=> Phosphoenolpyruvate + H2O (R00658, EC 4.2.1.11). Catalysed by enolase 1/2/3: D5F51_04595.
Phosphoenolpyruvate => Oxaloacetate. Orthophosphate + Oxaloacetate <=> H2O + Phosphoenolpyruvate + CO2 (R00345, EC 4.1.1.31). Catalysed by phosphoenolpyruvate carboxylase: D5F51_00600.
Oxaloacetate => (S)-Malate. (S)-Malate + NAD+ <=> Oxaloacetate + NADH + H+ (R00342, EC 1.1.1.37). Catalysed by malate dehydrogenase: D5F51_02345.
Acetate <=> Acetyl phosphate. ATP + Acetate <=> ADP + Acetyl phosphate (R00315, EC 2.7.2.1). Catalysed by acetate kinase: D5F51_05165.
Acetyl phosphate <=> Acetyl-CoA. Acetyl-CoA + Orthophosphate <=> CoA + Acetyl phosphate (R00230, EC 2.3.1.8). Catalysed by phosphate acetyltransferase: D5F51_05160.
Acetate <=> Acetyl-CoA. ATP + Acetate + CoA <=> AMP + Diphosphate + Acetyl-CoA (R00235, EC 6.2.1.1). Catalysed by acetyl-CoA synthetase: acs (D5F51_01680).
(2R)-3-Sulfolactate => 3-Sulfopyruvate. (2R)-3-Sulfolactate + NAD+ <=> 3-Sulfopyruvate + NADH + H+ (R07136, EC 1.1.1.37). Catalysed by malate dehydrogenase: D5F51_02345.
D-Fructose 6-phosphate => D-Fructose 1,6-bisphosphate. ATP + D-Fructose 6-phosphate <=> ADP + D-Fructose 1,6-bisphosphate (R00756, EC 2.7.1.11). Catalysed by 6-phosphofructokinase 1: pfkA (D5F51_00455).
L-Serine => 5,10-Methylenetetrahydromethanopterin. L-Serine + 5,6,7,8-Tetrahydromethanopterin <=> 5,10-Methylenetetrahydromethanopterin + Glycine + H2O (R09099, EC 2.1.2.1). Catalysed by glycine hydroxymethyltransferase: D5F51_16270.
2-Phospho-D-glycerate <=> 3-Phospho-D-glycerate (R01518, EC 5.4.2.11, 5.4.2.12). Catalysed by 2,3-bisphosphoglycerate-dependent phosphoglycerate mutase: D5F51_12565; 2,3-bisphosphoglycerate-independent phosphoglycerate mutase: D5F51_00395; 2,3-bisphosphoglycerate-dependent phosphoglycerate mutase: gpmB (D5F51_03565).
Formate => CO2. Formate + NAD+ <=> H+ + CO2 + NADH (R00519, EC 1.17.1.9). Catalysed by formate dehydrogenase major subunit: fdnG (D5F51_21885); formate dehydrogenase iron-sulfur subunit: fdxH (D5F51_21880); formate dehydrogenase subunit gamma: D5F51_21875.
CO2 => Formate. CO2 + Hydrogen <=> Formate (R12754, EC 1.17.98.5). Catalysed by formate dehydrogenase (hydrogenase) / hydrogen-dependent carbon dioxide reductase: D5F51_11980, D5F51_01990.
Pyruvate => Phosphoenolpyruvate. ATP + Pyruvate + H2O <=> AMP + Phosphoenolpyruvate + Orthophosphate (R00199, EC 2.7.9.2). Catalysed by pyruvate, water dikinase: D5F51_07940.
S-(Hydroxymethyl)glutathione => S-Formylglutathione. S-(Hydroxymethyl)glutathione + NAD+ <=> S-Formylglutathione + NADH + H+ (R06983, EC 1.1.1.284). Catalysed by S-(hydroxymethyl)glutathione dehydrogenase / alcohol dehydrogenase: D5F51_12035.
S-Formylglutathione => Formate. S-Formylglutathione + H2O <=> Formate + Glutathione (R00527, EC 3.1.2.12). Catalysed by S-formylglutathione hydrolase: fghA (D5F51_12040).

Modules complete in this genome
Serine biosynthesis, glycerate-3P => serine (M00020)
